Organism: Austrofundulus limnaeus. Proteins placed by automatic annotation (unreviewed entries).

Sub-pathway: AMP from IMP
Step 1 of 2: adenylosuccinate synthase (EC 6.3.4.4). Genes: adss1 (A0A2I4BI08), adssl (A0A2I4BVY4), adss2 (A0A2I4D6P8)
  IMP + L-aspartate + GTP = N(6)-(1,2-dicarboxyethyl)-AMP + GDP + phosphate + 2 H(+) [RHEA:15753]
Step 2 of 2: adenylosuccinate lyase (EC 4.3.2.2). Genes: adsl (A0A2I4B3U7)
  (2S)-2-[5-amino-1-(5-phospho-beta-D-ribosyl)imidazole-4-carboxamido]succinate = 5-amino-1-(5-phospho-beta-D-ribosyl)imidazole-4-carboxamide + fumarate [RHEA:23920]
  N(6)-(1,2-dicarboxyethyl)-AMP = fumarate + AMP [RHEA:16853]

Pathway: AMP biosynthesis via de novo pathway (purine metabolism) in Austrofundulus limnaeus.
